L-histidine biosynthesis in Actibacterium atlanticum

Class: Amino-acid biosynthesis. Proteins placed by automatic annotation (unreviewed entries).

Sub-pathway: L-histidine from 5-phospho-alpha-D-ribose 1-diphosphate
Step 1 of 9: ATP phosphoribosyltransferase (EC 2.4.2.17). Genes: hisG (ATO10_04987, A0A058ZP46)
  1-(5-phospho-beta-D-ribosyl)-ATP + diphosphate = 5-phospho-alpha-D-ribose 1-diphosphate + ATP [RHEA:18473]
Step 2 of 9: phosphoribosyl-ATP diphosphatase (EC 3.6.1.31). Genes: hisE (ATO10_14869, A0A058ZH76)
  1-(5-phospho-beta-D-ribosyl)-ATP + H2O = 1-(5-phospho-beta-D-ribosyl)-5'-AMP + diphosphate + H(+) [RHEA:22828]
Step 3 of 9: phosphoribosyl-AMP cyclohydrolase (EC 3.5.4.19); phosphoribosyl-ATP diphosphatase (EC 3.6.1.31). Genes: hisI (ATO10_02380, A0A058ZQQ6)
  1-(5-phospho-beta-D-ribosyl)-5'-AMP + H2O = 1-(5-phospho-beta-D-ribosyl)-5-[(5-phospho-beta-D-ribosylamino)methylideneamino]imidazole-4-carboxamide [RHEA:20049]
  1-(5-phospho-beta-D-ribosyl)-ATP + H2O = 1-(5-phospho-beta-D-ribosyl)-5'-AMP + diphosphate + H(+) [RHEA:22828]
Step 4 of 9: 1-(5-phosphoribosyl)-5-[(5-phosphoribosylamino)methylideneamino]imidazole-4-carboxamide isomerase (EC 5.3.1.16). Genes: hisA (ATO10_14889, A0A058ZIC2)
  1-(5-phospho-beta-D-ribosyl)-5-[(5-phospho-beta-D-ribosylamino)methylideneamino]imidazole-4-carboxamide = 5-[(5-phospho-1-deoxy-D-ribulos-1-ylimino)methylamino]-1-(5-phospho-beta-D-ribosyl)imidazole-4-carboxamide [RHEA:15469]
Step 5 of 9: imidazole glycerol-phosphate synthase (EC 4.3.2.10). Genes: hisF (ATO10_14874, A0A058ZH33)
  5-[(5-phospho-1-deoxy-D-ribulos-1-ylimino)methylamino]-1-(5-phospho-beta-D-ribosyl)imidazole-4-carboxamide + L-glutamine = D-erythro-1-(imidazol-4-yl)glycerol 3-phosphate + 5-amino-1-(5-phospho-beta-D-ribosyl)imidazole-4-carboxamide + L-glutamate + H(+) [RHEA:24793]
Step 5 of 9: imidazole glycerol-phosphate synthase (EC 4.3.2.10); glutaminase (EC 3.5.1.2). Genes: hisH (ATO10_14909, A0A058ZJF9)
  5-[(5-phospho-1-deoxy-D-ribulos-1-ylimino)methylamino]-1-(5-phospho-beta-D-ribosyl)imidazole-4-carboxamide + L-glutamine = D-erythro-1-(imidazol-4-yl)glycerol 3-phosphate + 5-amino-1-(5-phospho-beta-D-ribosyl)imidazole-4-carboxamide + L-glutamate + H(+) [RHEA:24793]
  L-glutamine + H2O = L-glutamate + NH4(+) [RHEA:15889]
Step 6 of 9: imidazoleglycerol-phosphate dehydratase (EC 4.2.1.19). Genes: hisB (ATO10_14914, A0A058ZIC7)
  D-erythro-1-(imidazol-4-yl)glycerol 3-phosphate = 3-(imidazol-4-yl)-2-oxopropyl phosphate + H2O [RHEA:11040]
Step 7 of 9: histidinol-phosphate transaminase (EC 2.6.1.9). Genes: hisC (ATO10_05037, A0A058ZP56)
  L-histidinol phosphate + 2-oxoglutarate = 3-(imidazol-4-yl)-2-oxopropyl phosphate + L-glutamate [RHEA:23744]
Step 9 of 9: histidinol dehydrogenase (EC 1.1.1.23). Genes: hisD (ATO10_09608, A0A058ZKJ0)
  L-histidinol + 2 NAD(+) + H2O = L-histidine + 2 NADH + 3 H(+) [RHEA:20641]
